KBase model GCF_000319385.1: Lipopolysaccharide Biosynthesis / Recycling
Organism: Candidatus Endolissoclinum faulkneri L2
10 reactions.
The model file names no subsystems; reactions are grouped by the subsystem or pathway that their identifiers have in BiGG, VMH, KEGG or MetaCyc, so a group may be only a fragment of its pathway.

- ATP + heptosyl-heptosyl-kdo2-lipidA → ADP + 4 H+ + phospho-heptosyl-heptosyl-kdo2-lipidA in the cytosol. LPS heptose kinase I (LPS core synthesis), no gene assigned.
- ADP-L-glycero-D-manno-heptose + phospho-heptosyl-heptosyl-kdo2-lipidA → ADP + heptosyl-phospho-heptosyl-heptosyl-kdo2-lipidA in the cytosol. heptosyltransferase III (LPS core synthesis), no gene assigned.
- ATP + heptosyl-phospho-heptosyl-heptosyl-kdo2-lipidA → ADP + H+ + phospho-heptosyl-phospho-heptosyl-heptosyl-kdo2-lipidA in the cytosol. LPS heptose kinase II (LPS core synthesis), no gene assigned.
- CMP-KDO + phospho-heptosyl-phospho-heptosyl-heptosyl-kdo2-lipidA → CMP + H+ + kdo-phospho-heptosyl-phospho-heptosyl-heptosyl-kdo2-lipidA in the cytosol. 3-deoxy-D-manno-octulosonic acid transferase III (LPS core biosynthesis), no gene assigned.
- 4 H+ + dTDP-rhamnose + kdo-phospho-heptosyl-phospho-heptosyl-heptosyl-kdo2-lipidA → dTDP + inner core oligosaccharide lipid A in the cytosol. rhamnosyltransferase I (LPS core biosynthesis), no gene assigned.
- UDP-glucose + inner core oligosaccharide lipid A → UDP + 4 H+ + glucosyl-inner core oligosaccharide lipid A in the cytosol. glucosyltransferase I (LPS core synthesis), no gene assigned.
- UDP-glucose + glucosyl-inner core oligosaccharide lipid A → UDP + galactosyl-glucosyl-inner core oligosaccharide lipid A in the cytosol. galactosyltransferase I (LPS core synthesis), no gene assigned.
- UDP-glucose + galactosyl-glucosyl-inner core oligosaccharide lipid A → UDP + glucosyl-galactosyl-glucosyl-inner core oligosaccharide lipid A in the cytosol. glucosyltransferase II (LPS core synthesis), no gene assigned.
- UDP-glucose + glucosyl-galactosyl-glucosyl-inner core oligosaccharide lipid A → UDP + glucosyl-glucosyl-galactosyl-glucosyl-inner core oligosaccharide lipid A in the cytosol. glucosyltransferase III (LPS core synthesis), no gene assigned.
- ADP-L-glycero-D-manno-heptose + glucosyl-glucosyl-galactosyl-glucosyl-inner core oligosaccharide lipid A → ADP + core oligosaccharide lipid A in the cytosol. heptosyltransferase IV (LPS core synthesis), no gene assigned.